AGORA2 Cronobacter sakazakii ES15: N-glycan degradation
Organism: Cronobacter sakazakii ES15
9 reactions and 18 genes.

1. alpha-L-fucoside fucohydrolase (AFFH)
   alpha-L-Fucoside + H2O <-> L-fucose + alcohol  (cytosol)
   Genes: ES15_RS10500 or WP_014728952.1 or WP_014729585.1

2. CMP-N-acetylneuraminate:alpha-N-acetylneuraminyl-2,3-beta-D-galactoside alpha-2,8-N-acetylneuraminyltransferase (ANANBGANANT)
   CMP-N-acetyl-beta-neuraminate(2-) + alpha-N-acetylneuraminosyl-(2->3)-beta-D-galactosyl-(1->4)-beta-D-glucosylceramide(1-) <-> CMP + GD3 + H+  (cytosol)
   Genes: WP_004387748.1 or ES15_RS14855

3. CMP-N-acetylneuraminate:alpha-N-acetylneuraminyl-2,3-beta-D-galactoside alpha-2,8-N-acetylneuraminyltransferase (ANANGAANT)
   alpha-N-Acetylneuraminyl-2,3-beta-D-galactosyl-R + CMP-N-acetyl-beta-neuraminate(2-) <-> alpha-N-Acetylneuraminyl-2,8-alpha-N-acetylneuraminyl-2,3-beta-D- galactosyl-R + CMP + H+  (cytosol)
   Genes: WP_004387748.1 or ES15_RS14855

4. Acylneuraminyl hydrolase (ANH)
   N-acetylneuraminate + GT1b <-> GQ1 + H2O  (cytosol)
   Genes: ES15_RS13200 or WP_014729064.1 or bglX [WP_004387798.1] or WP_014728128.1 or ES15_RS03685 or ES15_RS10890

5. Acylneuraminyl hydrolase (ANMNLH)
   N-acetylneuraminate + D-galactosyl-N-acylsphingosine + H+ <-> N-Acetylneuraminyl-Galactosylceramide + H2O  (cytosol)
   Genes: ES15_RS03685 or bglX [WP_004387798.1] or WP_014729064.1 or ES15_RS13200 or WP_014728128.1 or ES15_RS10890

6. beta-L-galactose-1-phosphate phosphohydrolase (BGALPPH)
   D-galactopyranose 1-phosphate + H2O <-> L-Galactose + phosphate  (cytosol)
   Genes: WP_014728620.1

7. Dolichyl-beta-D-mannosyl-phosphate dolichylphosphohydrolase (DCLMPDOH)
   Dolichyl phosphate D-mannose, human liver homolog + 10 H2O <-> dolichyl phosphate(2-) + 10 H+ + 10 D-Mannose  (cytosol)
   Genes: WP_004387638.1

8. D-Galactosyl-N-acetyl-D-galactosaminyl-(N-acetylneuraminyl)-D- galactosyl-D-glucosylceramide galactohydrolase (GAGDGGCGH)
   ganglioside GM1 + H2O <-> N-Acetyl-D-galactosaminyl-1,4-beta-N-acetylneuraminyl-2,3-alpha-D- galactosyl-1,4-beta-D-glucosylceramide + D-Galactose  (cytosol)
   Genes: ES15_RS16965 or WP_014729670.1 or ES15_RS15355

9. UDP-alpha-D-galactose:D-galactosyl-(1->4)-beta-D-glucosyl-R 3-beta-galactosyltransferase (GALGGT)
   D-Galactosyl-1,4-beta-D-glucosyl-R + UDP-D-galactose(2-) <-> D-Galactosyl-1,3-beta-D-galactosyl-1,4-beta-D-glucosyl-R + H+ + UDP  (cytosol)
   Genes: ES15_RS15785 or WP_012125708.1

Genes: ES15_RS10500, WP_014728952.1, WP_014729585.1, WP_004387748.1, ES15_RS14855, ES15_RS13200, WP_014729064.1, bglX, WP_014728128.1, ES15_RS03685, ES15_RS10890, WP_014728620.1, WP_004387638.1, ES15_RS16965, WP_014729670.1, ES15_RS15355, ES15_RS15785, WP_012125708.1